tRNA modification in Richelia sinica FACHB-800 FACHB 800

Genome GCF_019056575.1 (Cyanobacteriota); 40 of 67 orthologous groups present.

- DusA, tRNA-dihydrouridine synthase (COG0042; EC 1.3.1.91): B6N60_RS13725 (WP_190604327.1, 351 aa)
- MiaA, tRNA A37 N6-isopentenylltransferase MiaA (COG0324; EC 2.5.1.75): B6N60_RS02890 (WP_190601128.1, 299 aa)
- MiaB, tRNA A37 methylthiotransferase MiaB (COG0621; EC 2.8.4.3): B6N60_RS21790 (WP_190607744.1, 447 aa), B6N60_RS22900 (WP_190602088.1, 454 aa)
- MiaE, tRNA isopentenyl-2-thiomethyl-A37 hydroxylase MiaE (COG4445): B6N60_RS02805 (WP_190601112.1, 199 aa)
- TsaB, tRNA A37 threonylcarbamoyladenosine modification protein TsaB (COG1214): B6N60_RS16450 (WP_190602268.1, 214 aa)
- TsaC, tRNA A37 threonylcarbamoyladenosine synthetase subunit TsaC/SUA5/YrdC (COG0009; EC 2.7.7.87): B6N60_RS08020 (WP_190606596.1, 222 aa), B6N60_RS22855 (WP_190602111.1, 198 aa)
- TsaD, tRNA A37 threonylcarbamoyltransferase TsaD (COG0533; EC 2.3.1.234): B6N60_RS10980 (WP_190604681.1, 350 aa)
- TsaE, tRNA A37 threonylcarbamoyladenosine biosynthesis protein TsaE (COG0802): B6N60_RS09950 (WP_190606663.1, 153 aa)
- TrmB, tRNA G46 N7-methylase TrmB (COG0220; EC 2.1.1.33): B6N60_RS08470 (WP_190603714.1, 213 aa)
- TrmD, tRNA G37 N-methylase TrmD (COG0336; EC 2.1.1.228): B6N60_RS17010 (WP_190602485.1, 241 aa)
- MnmA, tRNA U34 2-thiouridine synthase MnmA/TrmU, contains the PP-loop ATPase domain (COG0482; EC 2.8.1.13): B6N60_RS06110 (WP_190601787.1, 351 aa)
- MnmC, tRNA U34 5-methylaminomethyl-2-thiouridine-forming methyltransferase MnmC (COG4121; EC 2.1.1.61): B6N60_RS03635 (WP_190603154.1, 293 aa)
- MnmE, tRNA U34 5-carboxymethylaminomethyl modifying GTPase MnmE/TrmE (COG0486): B6N60_RS20025 (WP_190605172.1, 471 aa)
- MnmG, tRNA U34 5-carboxymethylaminomethyl modifying enzyme MnmG/GidA (COG0445): B6N60_RS18860 (WP_269468939.1, 647 aa)
- PcnB, tRNA nucleotidyltransferase/poly(A) polymerase (COG0617; EC 2.7.7.72): B6N60_RS03175 (WP_190601172.1, 903 aa), B6N60_RS16440 (WP_190602264.1, 416 aa)
- QueA, S-adenosylmethionine:tRNA-ribosyltransferase-isomerase (queuine synthetase) (COG0809; EC 2.4.99.17): B6N60_RS01865 (WP_244997474.1, 374 aa)
- QueC, 7-cyano-7-deazaguanine synthase (queuosine biosynthesis) (COG0603; EC 6.3.4.20): B6N60_RS15740 (WP_190605580.1, 224 aa)
- QueD, 6-pyruvoyl-tetrahydropterin synthase (COG0720; EC 4.1.2.50): B6N60_RS07620 (WP_190608851.1, 422 aa), B6N60_RS10075 (WP_190606617.1, 129 aa)
- QueE, 7-carboxy-7-deazaguanine synthase NrdG/QueE (COG0602; EC:4.3.99.3): B6N60_RS03180 (WP_190601257.1, 266 aa), B6N60_RS14710 (WP_190601412.1, 207 aa)
- QueFC, NADPH-dependent 7-cyano-7-deazaguanine reductase QueF, C-terminal domain (COG0780; EC 1.7.1.13): B6N60_RS08780 (WP_190603586.1, 139 aa)
- QueG, Epoxyqueuosine reductase QueG (queuosine biosynthesis) (COG1600; EC 1.17.99.6): B6N60_RS07340 (WP_190607015.1, 324 aa)
- Gcd14, tRNA A58 N-methylase Trm61 (COG2519; EC 2.1.1.220): B6N60_RS16425 (WP_190602260.1, 587 aa)
- SpoU, tRNA G18 (ribose-2'-O)-methylase SpoU (COG0566; EC 2.1.1.34): B6N60_RS05785 (WP_190602600.1, 260 aa), B6N60_RS07650 (WP_190608860.1, 325 aa)
- TadA, tRNA(Arg) A34 adenosine deaminase TadA (COG0590; EC 3.5.4.33): B6N60_RS06080 (WP_190601793.1, 152 aa), B6N60_RS10005 (WP_190606644.1, 143 aa), B6N60_RS18250 (WP_190604047.1, 147 aa)
- RluF, tRNA(Tyr)-35 pseudouridylate synthase RluF (COG1187): B6N60_RS04450 (WP_190604172.1, 264 aa), B6N60_RS13265 (WP_190607716.1, 197 aa)
- Tgt, Queuine/archaeosine tRNA-ribosyltransferase (COG0343; EC 2.4.2.29): B6N60_RS18060 (WP_190607536.1, 378 aa)
- TilS, tRNA(Ile)-lysidine synthase TilS/MesJ or tRNA-C32 2-thiocytidine synthase TtcA (COG0037; EC 6.3.4.19;EC 2.8.1.-): B6N60_RS05180 (WP_190602816.1, 332 aa)
- Trm4, tRNA-C34 or C48 C5-methylase Trm4/Trm9 (COG0144; EC:2.1.1.229;EC 2.1.1.-): B6N60_RS04125 (WP_190602979.1, 330 aa), B6N60_RS16385 (WP_190602245.1, 448 aa)
- TrmA, tRNA/tmRNA/rRNA uracil-C5-methylase, TrmA/RlmC/RlmD family (COG2265; EC 2.1.1.35;EC 2.1.1.189;EC 2.1.1.190): B6N60_RS03475 (WP_190601223.1, 471 aa)
- TrmFO, Folate-dependent tRNA-U54 methylase TrmFO/GidA (COG1206; EC 2.1.1.74): B6N60_RS13565 (WP_190604380.1, 437 aa)
- TrmJ, tRNA-C32,U32 (ribose-2'-O)-methylase TrmJ or a related methyltransferase (COG0565; EC 2.1.1.200): B6N60_RS18360 (WP_190603848.1, 248 aa)
- Dcm, tRNA-C38 C5-methylase DNMT2/TRDMT1 (COG0270; EC 2.1.1.204): B6N60_RS10160 (WP_190605796.1, 377 aa), B6N60_RS17140 (WP_190602536.1, 433 aa), B6N60_RS18090 (WP_190607541.1, 326 aa)
- CmoB, tRNA-U34 carboxymethyltransferase CmoB (COG0500; EC 2.5.1.-): B6N60_RS00265 (WP_190604934.1, 281 aa), B6N60_RS20975 (WP_190604561.1, 213 aa)
- CmoM, tRNA-U34 5-carboxymethoxyuridine methylase CmoM (COG2227; EC:2.1.1.-): B6N60_RS00770 (WP_242034243.1, 171 aa), B6N60_RS02920 (WP_190601132.1, 231 aa), B6N60_RS05730 (WP_190602620.1, 220 aa), B6N60_RS08185 (WP_242034228.1, 226 aa), B6N60_RS19015 (WP_190608156.1, 395 aa), B6N60_RS20045 (WP_190605164.1, 209 aa)
- TapT, tRNA-U47 aminocarboxypropyltransferase TapT (COG1187; EC:2.5.1.25): B6N60_RS04450 (WP_190604172.1, 264 aa), B6N60_RS13265 (WP_190607716.1, 197 aa)
- TrmL, tRNA(Leu) C34 or U34 (ribose-2'-O)-methylase TrmL, contains SPOUT domain (COG0219; EC 2.1.1.207): B6N60_RS17825 (WP_190603461.1, 154 aa)
- TrmR, tRNA 5-hydroxyU34 O-methylase TrmR/YrrM (COG4122; EC 2.1.1.-): B6N60_RS23435 (WP_190601900.1, 220 aa)
- TruA, tRNA-U38,U39,U40 pseudouridine synthase TruA (COG0101; EC 5.4.99.12): B6N60_RS17240 (WP_190603219.1, 282 aa)
- TruB, tRNA-U55 pseudouridine synthase TruB (COG0130; EC 5.4.99.25): B6N60_RS20150 (WP_190605125.1, 300 aa)
- Tyw1, Wyosine [tRNA(Phe)-imidazoG37] synthetase (COG0731; EC 4.1.3.44): B6N60_RS14705 (WP_190601411.1, 272 aa)
Not found in this genome: TcdA (COG1179), Bud32 (COG3642), Pcc1 (COG2892), Trm11 (COG1041), CCA1 (COG1746), Cgi121 (COG1617), Pus10 (COG1258), SEN2 (COG1676), SelU (COG2603), Tan1 (COG1818), Thg1 (COG4021), TiaS (COG1571), TmcA (COG1444), TmcAL (COG1323), Trl1 (COG5324), Trm5 (COG2520), Trm7 (COG0293), TrmK (COG2384), TrmN6 (COG4123), TrmO (COG1720), TrmY (COG1901), Trm1 (COG1867), Trm10 (COG2419), Trm14 (COG0116), TruD (COG0585), Tyw3 (COG1590),  (COG2117)
